A KEGG organism pathway
Organism: Rhizoctonia solani (Eukaryotes > Fungi > Basidiomycetes > Agaricomycetes)
Projected from a reference pathway through KEGG orthologs, so not all of it need apply to this organism.
Only part of this genome's gene assignments is listed here.

## Reaction sequence 1 (genes listed for only part of it)
1) GTP => 2,5-Diamino-6-(5-phospho-D-ribosylamino)pyrimidin-4(3H)-one. GTP + 4 H2O <=> Formate + 2,5-Diamino-6-(5-phospho-D-ribosylamino)pyrimidin-4(3H)-one + 2 Orthophosphate (R00425, EC 3.5.4.25). Catalysed by GTP cyclohydrolase II: RhiXN_03898.
2) 2,5-Diamino-6-(5-phospho-D-ribosylamino)pyrimidin-4(3H)-one => 2,5-Diamino-6-(5-phospho-D-ribitylamino)pyrimidin-4(3H)-one. 2,5-Diamino-6-(5-phospho-D-ribosylamino)pyrimidin-4(3H)-one + NADH + H+ <=> 2,5-Diamino-6-(5-phospho-D-ribitylamino)pyrimidin-4(3H)-one + NAD+ (R09375, EC 1.1.1.302). Catalysed by 2,5-diamino-6-(ribosylamino)-4(3H)-pyrimidinone 5'-phosphate reductase: RhiXN_09763. Alternatively: 2,5-Diamino-6-(5-phospho-D-ribosylamino)pyrimidin-4(3H)-one + NADPH + H+ <=> 2,5-Diamino-6-(5-phospho-D-ribitylamino)pyrimidin-4(3H)-one + NADP+ (R09376, EC 1.1.1.302). Catalysed by 2,5-diamino-6-(ribosylamino)-4(3H)-pyrimidinone 5'-phosphate reductase: RhiXN_09763.
3) 2,5-Diamino-6-(5-phospho-D-ribitylamino)pyrimidin-4(3H)-one => 5-Amino-6-(5'-phospho-D-ribitylamino)uracil. Reaction R09377.
4) 5-Amino-6-(5'-phospho-D-ribitylamino)uracil => 5-Amino-6-(1-D-ribitylamino)uracil. Reaction R07280.
5) New starting compound: D-Ribulose 5-phosphate => L-3,4-Dihydroxybutan-2-one 4-phosphate. D-Ribulose 5-phosphate <=> L-3,4-Dihydroxybutan-2-one 4-phosphate + Formate (R07281, EC 4.1.99.12). Catalysed by 3,4-dihydroxy 2-butanone 4-phosphate synthase: RhiXN_05110.
6) 5-Amino-6-(1-D-ribitylamino)uracil + L-3,4-Dihydroxybutan-2-one 4-phosphate => 6,7-Dimethyl-8-(D-ribityl)lumazine. 5-Amino-6-(1-D-ribitylamino)uracil + L-3,4-Dihydroxybutan-2-one 4-phosphate <=> 6,7-Dimethyl-8-(D-ribityl)lumazine + 2 H2O + Orthophosphate (R04457, EC 2.5.1.78). Catalysed by 6,7-dimethyl-8-ribityllumazine synthase: RhiXN_04122.
7) 6,7-Dimethyl-8-(D-ribityl)lumazine => Riboflavin. 2 6,7-Dimethyl-8-(D-ribityl)lumazine <=> Riboflavin + 5-Amino-6-(1-D-ribitylamino)uracil (R00066, EC 2.5.1.9). Catalysed by riboflavin synthase: RhiXN_09713.
8) Riboflavin => FMN. ATP + Riboflavin <=> ADP + FMN (R00549, EC 2.7.1.26). Catalysed by riboflavin kinase: RhiXN_00901.
9) FMN => FAD. ATP + FMN <=> Diphosphate + FAD (R00161, EC 2.7.7.2). Catalysed by FAD synthetase: RhiXN_11035.

## Further reactions
FMN => Riboflavin. FMN + H2O <=> Riboflavin + Orthophosphate (R00548, EC 3.1.3.2). Catalysed by acid phosphatase: RhiXN_05097, RhiXN_08353, RhiXN_11209; low molecular weight phosphotyrosine protein phosphatase: RhiXN_01860.

Name of this pathway: Riboflavin metabolism - Rhizoctonia solani
KEGG pathway rsx00740
Class: Metabolism > Metabolism of cofactors and vitamins
